Pathway: RNA degradation - Helicobacter gastrofelis
KEGG pathway hga03018
Organism: Helicobacter gastrofelis (Prokaryotes > Bacteria > Campylobacterota > Helicobacter)
Genes are placed on KEGG's reference pathway by orthology. The organism may not use every step.
Only part of this genome's gene assignments is listed here.
Class: Genetic Information Processing > Folding, sorting and degradation

[Genes]
* ppk (NHP190012_03960): polyphosphate kinase [K00937; EC 2.7.4.1]
* pnp (NHP190012_08720): polyribonucleotide nucleotidyltransferase [K00962; EC 2.7.7.8]
* pcnB (NHP190012_15320): poly(A) polymerase [K00970; EC 2.7.7.19]
* eno (NHP190012_05530): enolase 1/2/3 [K01689; EC 4.2.1.11]
* rho (NHP190012_02910): transcription termination factor Rho [K03628]
* dnaK (NHP190012_15430): molecular chaperone DnaK [K04043]
* groL (NHP190012_14890): chaperonin GroEL [K04077; EC 5.6.1.7]
* rppH (NHP190012_09000): putative (di)nucleoside polyphosphate hydrolase [K08311; EC 3.6.1.-]
* NHP190012_00670: Ribonuclease J [K12574; EC 3.1.-.-]
* rny (NHP190012_13090): ribonucrease Y [K18682; EC 3.1.-.-]
